Glycosylphosphatidylinositol-anchor biosynthesis in Naumovozyma dairenensis CBS 421

Class: Glycolipid biosynthesis. Proteins placed by automatic annotation (unreviewed entries).

Other members. Genes: NDAI0A00980 (NDAI_0A00980, G0W368), NDAI0A00230 (NDAI_0A00230, G0W5G9), NDAI0C02980 (NDAI_0C02980, G0W847), NDAI0C04160 (NDAI_0C04160, G0W8G5), NDAI0C04450 (NDAI_0C04450, G0W8J4), NDAI0E02790 (NDAI_0E02790, G0WBH6), NDAI0G00590 (NDAI_0G00590, G0WDH4), NDAI0G01660 (NDAI_0G01660, G0WDT1), NDAI0H00320 (NDAI_0H00320, G0WEJ5), NDAI0H01680 (NDAI_0H01680, G0WEY1), NDAI0H03290 (NDAI_0H03290, G0WFE1), NDAI0J00370 (NDAI_0J00370, G0WGK1), NDAI0K00330 (NDAI_0K00330, G0WHG1), NDAI0K01440 (NDAI_0K01440, G0WHS4), NDAI0G05510 (NDAI_0G05510, J7REJ4), NDAI0G05740 (NDAI_0G05740, J7RTJ1)
